Pentose and glucuronate interconversions in Clostridium viride DSM 6836
Subsystem of AGORA2 Clostridium viride DSM 6836, a genome-scale metabolic model of Clostridium viride DSM 6836, version 2.01. It holds 4 reactions and 6 genes.

1. L-arabinose isomerase, EC 5.3.1.4
   L-arabinose ⇌ L-Ribulose  (cytosol)
   Genes: g.240353.CDS.1386 or g.240353.CDS.1194 or g.240353.CDS.149

2. D ribose aldose ketose isomerase
   D-ribose ⇌ D-ribulose  (cytosol)
   Genes: g.240353.CDS.1215

3. Rhamnulose-1-phosphate aldolase (xylulose-1-phosphate), EC 4.1.2.19
   L-Xylulose 1-phosphate → Dihydroxyacetone phosphate + glycolaldehyde  (cytosol)
   Genes: g.240353.CDS.1871

4. xylose isomerase, EC 5.3.1.5
   aldehydo-D-xylose ⇌ D-xylulose  (cytosol)
   Genes: g.240353.CDS.1699

Genes: g.240353.CDS.1386, g.240353.CDS.1194, g.240353.CDS.149, g.240353.CDS.1215, g.240353.CDS.1871, g.240353.CDS.1699